Glutathione metabolism in Circinella minor

Class: Sulfur metabolism. Proteins placed by automatic annotation (unreviewed entries).

Member: glutathione gamma-glutamate hydrolase (EC 3.4.19.13); gamma-glutamyltransferase (EC 2.3.2.2). Genes: INT45_008506 (A0A8H7SFN2)
  glutathione + H2O = L-cysteinylglycine + L-glutamate [RHEA:28807]
  an S-substituted glutathione + H2O = an S-substituted L-cysteinylglycine + L-glutamate [RHEA:59468]
  an N-terminal (5-L-glutamyl)-[peptide] + an alpha-amino acid = 5-L-glutamyl amino acid + an N-terminal L-alpha-aminoacyl-[peptide] [RHEA:23904]
